Organism: Streptomyces laurentii. Proteins placed by automatic annotation (unreviewed entries).

Member: trehalose-phosphatase (EC 3.1.3.12). Genes: SLA_4117 (A0A160P2P5)
  alpha,alpha-trehalose 6-phosphate + H2O = alpha,alpha-trehalose + phosphate [RHEA:23420]
Other members. Genes: SLA_5978 (A0A160P535)

Pathway: trehalose biosynthesis (glycan biosynthesis) in Streptomyces laurentii.
